One subsystem of Path2Models BMID000000142775, a genome-scale metabolic model of Phaeobacter gallaeciensis (strain ATCC 700781 / DSM 17395 / CIP 105210 / NBRC 16654 / BS107): 3 reactions and 1 gene.
The model assigns no subsystems; reactions are grouped by the KEGG pathway of their KEGG reaction, so a group may be only a fragment of its pathway. Arrows are two-way because the pipeline did not curate directions.

1. D-Arginine:2-oxoglutarate aminotransferase, EC 2.6.1.21
   D-argininium(1+) + a 2-oxocarboxylate <=> 5-guanidino-2-oxopentanoate + a D-amino acid  (intracellular)
   Genes: PGA1_c30460

2. D-Ornithine:2-oxoglutarate aminotransferase, EC 2.6.1.21
   D-ornithinium(1+) + a 2-oxocarboxylate <=> 5-amino-2-oxopentanoic acid zwitterion + a D-amino acid  (intracellular)
   Genes: PGA1_c30460

3. D-Ornithine:oxygen oxidoreductase (deaminating), EC 1.4.3.3
   NH4(+) + 5-amino-2-oxopentanoic acid zwitterion + hydrogen peroxide <=> D-ornithinium(1+) + H2O + dioxygen  (intracellular)
   Genes: PGA1_c30460

Subsystem: D-Arginine and D-ornithine metabolism